A KEGG organism pathway
Organism: Balaenoptera acutorostrata scammoni (minke whale) (Eukaryotes > Animals > Mammals > Artiodactyla)
Derived from the reference map by orthology, which does not show that the pathway is active here.

[Interactions and regulation (reference wiring, genes placed by orthology)]
* TGFA activates EGFR.
* EGFR activates SHC1 group (SHC1, SHC2, SHC3, SHC4) and PIK3CA group (PIK3CA, PIK3CB, PIK3CD, PIK3R1, PIK3R3, PIK3R2).
* EGFR indirectly activates PLCG1/PLCG2.
* SHC1 group activates GRB2.
* GRB2 activates SOS1/SOS2.
* SOS1/SOS2 activates HRAS/KRAS/NRAS.
* HRAS/KRAS/NRAS activates ARAF/BRAF/RAF1.
* ARAF/BRAF/RAF1 activates MAP2K1/MAP2K2 by phosphorylation.
* MAP2K1/MAP2K2 activates MAPK1/MAPK3 by phosphorylation.
* PLCG1/PLCG2 activates D-myo-Inositol 1,4,5-trisphosphate and Diacylglycerol.
* Diacylglycerol activates PRKCA/PRKCB/PRKCG.
* PRKCA/PRKCB/PRKCG activates ELK1.
* PIK3CA group activates Phosphatidylinositol-3,4,5-trisphosphate.
* Phosphatidylinositol-3,4,5-trisphosphate activates AKT3/AKT2/AKT1.
* AKT3/AKT2/AKT1 indirectly activates MTOR.
* AKT3/AKT2/AKT1 inhibits BAD.
* BAD inhibits BCL2L1.
* MTOR activates RPS6KB2/RPS6KB1.
* Calcium cation activates PRKCA/PRKCB/PRKCG.
* RB1 has lost its interaction with E2F1/E2F2/E2F3.
* IGF2 activates IGF1R.
* IGF1R activates SHC1 group and PIK3CA group.
* TERT activates DNA.
* PTEN has lost its interaction with Phosphatidylinositol-3,4,5-trisphosphate.
* TP53 has lost its interaction with CDKN1A, GADD45G/GADD45B/GADD45A, BAX, BAK1, DDB2 and POLK.
* CDKN2A has lost its interaction with the complex of CDK4/CDK6/103010593 [CDK4] + CCND1.
* The complex of CDK4/CDK6/103010593 [CDK4] + CCND1 phosphorylates RB1.
* RB1 dissociates from E2F1/E2F2/E2F3.
* TGFB1/TGFB2/TGFB3 activates the complex of TGFBR1 + TGFBR2.
* The complex of TGFBR1 + TGFBR2 has lost its interaction with SMAD2/SMAD3.
* SMAD2/SMAD3 binds SMAD4.
* WNT1 group (WNT1, WNT2, WNT2B, WNT3, WNT3A, WNT4, WNT5A, WNT5B, WNT6, WNT7B, WNT7A, WNT8A, WNT8B, WNT9A, WNT9B, WNT10A, WNT10B, WNT11, WNT16) activates the complex of LRP6/LRP5 + FZD7 group (FZD7, FZD1, FZD2, FZD3, FZD4, FZD6, FZD10, FZD9).
* FZD7 group activates DVL2/DVL1/DVL3.
* DVL2/DVL1/DVL3 binds FRAT1/FRAT2.
* DVL2/DVL1/DVL3 inhibits GSK3B.
* Superoxide inhibits KEAP1.
* KEAP1 inhibits NFE2L2.
* Acrolein inhibits KEAP1.
* Hydroperoxyl radical inhibits KEAP1.
* 4-Hydroxynonenal inhibits KEAP1.
* The complex of AXIN1/AXIN2 + APC/APC2 + GSK3B inhibits the complex of CSNK1A1 + CTNNB1 by phosphorylation.
* Hydrogen peroxide inhibits KEAP1.
* Nitric oxide inhibits KEAP1.
* CTNNB1 activates TCF7 group (TCF7, TCF7L1, TCF7L2, LEF1).
* TCF7 group induces expression of MYC and CCND1.
* Hydroxyl radical inhibits KEAP1.
* NFE2L2 induces expression of HMOX1, NQO1, MGST1 group (MGST1, MGST2, GSTO1, GSTO2, GSTA2, GSTA4, GSTM3, GSTM4, MGST3, 103002179 [GST], 103002828 [GST], 103003757 [GST], 103006745 [GST], 103003254 [GSTP], 103009177 [GSTP]) and TXNRD1/TXNRD2/TXNRD3.
* HGF activates MET.
* MET activates GRB2 and GAB1.
* GAB1 activates PIK3CA group.
* AKT3/AKT2/AKT1 inhibits BAD by phosphorylation.
* The complex of ARID1A/ARID1B + ACTG1/ACTB + PHF10/DPF1/DPF3 + ACTL6A/ACTL6B + SMARCD3/SMARCD1/SMARCD2 + SMARCE1 binds the complex of SMARCB1 + SMARCC2/SMARCC1 + SMARCA2/SMARCA4.
* The complex of SMARCB1 + SMARCC2/SMARCC1 + SMARCA2/SMARCA4 binds the complex of ARID2 + PBRM1 + SMARCE1 + BRD7 + ACTG1/ACTB + ACTL6A/ACTL6B + SMARCD3/SMARCD1/SMARCD2 + PHF10/DPF1/DPF3.

[Genes]
* WNT2 (103003752): Wnt family member 2 [K00182]
* WNT2B (103013943): Wnt family member 2B [K00182]
* WNT3 (103015001): Wnt family member 3 [K00312]
* WNT3A (103020927): Wnt family member 3A [K00312]
* NQO1 (103019756): NAD(P)H quinone dehydrogenase 1 [K00355; EC 1.6.5.2]
* WNT4 (103009300): Wnt family member 4 [K00408]
* WNT5A (103001360): protein Wnt-5a-like [K00444]
* WNT5B (103020226): Wnt family member 5B [K00444]
* WNT6 (102997453): Wnt family member 6 [K00445]
* HMOX1 (103018426): heme oxygenase 1 [K00510; EC 1.14.14.18]
* WNT7B (103004744): Wnt family member 7B [K00572]
* WNT7A (103016619): protein Wnt-7a-like [K00572]
* WNT8A (103004198): Wnt family member 8A [K00714]
* WNT8B (103014029): Wnt family member 8B [K00714]
* MGST1 (103000988): microsomal glutathione S-transferase 1 [K00799; EC 2.5.1.18]
* 103002179: glutathione S-transferase alpha-4-like [K00799; EC 2.5.1.18]
* 103002828: glutathione S-transferase theta-4-like [K00799; EC 2.5.1.18]
* MGST2 (103003182): microsomal glutathione S-transferase 2 [K00799; EC 2.5.1.18]
* GSTO1 (103003545): glutathione S-transferase omega 1 [K00799; EC 2.5.1.18]
* 103003757: glutathione S-transferase theta-1-like [K00799; EC 2.5.1.18]
* GSTO2 (103004197): glutathione S-transferase omega 2 [K00799; EC 2.5.1.18]
* GSTA2 (103004957): glutathione S-transferase alpha 2 [K00799; EC 2.5.1.18]
* GSTA4 (103005234): glutathione S-transferase alpha 4 [K00799; EC 2.5.1.18]
* 103006745: microsomal glutathione S-transferase 2-like [K00799; EC 2.5.1.18]
* GSTM3 (103006828): glutathione S-transferase mu 3 [K00799; EC 2.5.1.18]
* GSTM4 (103007320): glutathione S-transferase mu 1 [K00799; EC 2.5.1.18]
* MGST3 (103018358): microsomal glutathione S-transferase 3 [K00799; EC 2.5.1.18]
* PIK3CA (103012691): phosphatidylinositol-4,5-bisphosphate 3-kinase catalytic subunit alpha [K00922; EC 2.7.1.153]
* PIK3CB (103012931): phosphatidylinositol-4,5-bisphosphate 3-kinase catalytic subunit beta [K00922; EC 2.7.1.153]
* PIK3CD (103014043): phosphatidylinositol-4,5-bisphosphate 3-kinase catalytic subunit delta [K00922; EC 2.7.1.153]
* WNT9A (103012928): Wnt family member 9A [K01064]
* WNT9B (103020386): Wnt family member 9B [K01064]
* PTEN (102998704): phosphatase and tensin homolog [K01110; EC 3.1.3.16, 3.1.3.48, 3.1.3.67]
* PLCG1 (103016663): phospholipase C gamma 1 [K01116; EC 3.1.4.11]
* WNT10A (103000687): Wnt family member 10A [K01357]
* WNT10B (103016899): Wnt family member 10B [K01357]
* WNT11 (103016115): Wnt family member 11 [K01384]
* WNT16 (103018475): Wnt family member 16 [K01558]
* APC (103001169): APC, WNT signaling pathway regulator [K02085]
* APC2 (103014178): APC2, WNT signaling pathway regulator [K02085]
* CDK4 (103000540): cyclin dependent kinase 4 [K02089; EC 2.7.11.22]
* 103010593: cyclin-dependent kinase 4-like [K02089; EC 2.7.11.22]
* CDK6 (103011327): cyclin dependent kinase 6 [K02091; EC 2.7.11.22]
* CTNNB1 (103019097): catenin beta 1 [K02105]
* AXIN1 (103006014): axin 1 [K02157]
* BAD (103005702): BCL2 associated agonist of cell death [K02158]
* BAX (103019528): BCL2 associated X, apoptosis regulator [K02159]
* FZD2 (102998345): frizzled class receptor 2 [K02235]
* FZD3 (103010053): frizzled class receptor 3 [K02329]
* DVL2 (103001138): segment polarity protein dishevelled [K02353]
* DVL1 (103006135): segment polarity protein dishevelled [K02353]
* DVL3 (103009589): segment polarity protein dishevelled [K02353]
* FZD4 (103020165): frizzled class receptor 4 [K02354]
* FZD6 (102999603): frizzled class receptor 6 [K02376]
* FZD7 (103008493): frizzled class receptor 7 [K02432]
* FZD1 (103019298): frizzled class receptor 1 [K02432]
* TCF7 (103018264): transcription factor 7 (T-cell specific, HMG-box) [K02620]
* PIK3R1 (103007464): phosphoinositide-3-kinase regulatory subunit 1 [K02649]
* PIK3R3 (103008077): phosphoinositide-3-kinase regulatory subunit 3 [K02649]
* PIK3R2 (103009307): phosphoinositide-3-kinase regulatory subunit 2 [K02649]
* PRKCA (103004532): protein kinase C alpha [K02677; EC 2.7.11.13]
* HRAS (103006545): HRas proto-oncogene, GTPase [K02833]
* FZD10 (103006051): frizzled class receptor 10 [K02842]
* FZD9 (103015505): frizzled class receptor 9 [K02842]
* LRP6 (103003673): LDL receptor related protein 6 [K03068]
* LRP5 (103011202): LDL receptor related protein 5 [K03068]
* FRAT1 (103015059): frequently rearranged in advanced T-cell lymphomas 1 [K03069]
* GSK3B (102998893): glycogen synthase kinase 3 beta [K03083; EC 2.7.11.26]
* FRAT2 (103014787): frequently rearranged in advanced T-cell lymphomas 2 [K03096]
* SOS1 (102999196): SOS Ras/Rac guanine nucleotide exchange factor 1 [K03099]
* SOS2 (103019365): SOS Ras/Rho guanine nucleotide exchange factor 2 [K03099]
* WNT1 (103017176): Wnt family member 1 [K03209]
* POLK (103009875): DNA polymerase kappa [K03511; EC 2.7.7.7]
* EGFR (103017029): epidermal growth factor receptor [K04361; EC 2.7.10.1]
* GRB2 (103010512): growth factor receptor bound protein 2 [K04364]
* BRAF (103002372): B-Raf proto-oncogene, serine/threonine kinase [K04365; EC 2.7.11.1]
* RAF1 (103014337): Raf-1 proto-oncogene, serine/threonine kinase [K04366; EC 2.7.11.1]
* MAP2K1 (103017381): mitogen-activated protein kinase kinase 1 [K04368; EC 2.7.12.2]
* MAP2K2 (103018627): mitogen-activated protein kinase kinase 2 [K04369; EC 2.7.12.2]
* MAPK1 (102999619): mitogen-activated protein kinase 1 [K04371; EC 2.7.11.24]
* MAPK3 (103002590): mitogen-activated protein kinase 3 [K04371; EC 2.7.11.24]
* ELK1 (102998249): ELK1, ETS transcription factor [K04375]
* MYC (103016933): v-myc avian myelocytomatosis viral oncogene homolog [K04377]
* AXIN2 (103006133): axin 2 [K04385]
* TGFBR2 (103005777): transforming growth factor beta receptor 2 [K04388; EC 2.7.11.30]
* GADD45G (103012188): growth arrest and DNA damage inducible gamma [K04402]
* GADD45B (103016967): growth arrest and DNA damage inducible beta [K04402]
* GADD45A (103020367): growth arrest and DNA damage inducible alpha [K04402]
* TP53 (103003426): tumor protein p53 [K04451]
* AKT3 (103002026): AKT serine/threonine kinase 3 [K04456; EC 2.7.11.1]
* AKT2 (103004139): AKT serine/threonine kinase 2 [K04456; EC 2.7.11.1]
* AKT1 (103013147): AKT serine/threonine kinase 1 [K04456; EC 2.7.11.1]
* TCF7L1 (103010166): transcription factor 7 like 1 [K04490]
* TCF7L2 (103010923): transcription factor 7 like 2 [K04491]
* LEF1 (103020844): lymphoid enhancer binding factor 1 [K04492]
* SMAD2 (103005078): SMAD family member 2 [K04500]
* SMAD4 (103014916): SMAD family member 4 [K04501]
* CCND1 (103013404): cyclin D1 [K04503]
* BCL2L1 (103017903): BCL2 like 1 [K04570]
* TGFBR1 (102999446): transforming growth factor beta receptor 1 [K04674; EC 2.7.11.30]
* RPS6KB2 (102998750): ribosomal protein S6 kinase B2 [K04688; EC 2.7.11.1]
* RPS6KB1 (103019799): ribosomal protein S6 kinase B1 [K04688; EC 2.7.11.1]
* IGF1R (103015537): insulin like growth factor 1 receptor [K05087; EC 2.7.10.1]
* MET (103002086): MET proto-oncogene, receptor tyrosine kinase [K05099; EC 2.7.10.1]
* HGF (102997605): hepatocyte growth factor [K05460]
* NFE2L2 (103019273): nuclear factor, erythroid 2 like 2 [K05638]
* ACTG1 (103005004): actin gamma 1 [K05692]
* ACTB (103015338): actin beta [K05692]
* PLCG2 (103014764): phospholipase C gamma 2 [K05859; EC 3.1.4.11]
* SHC1 (103015382): SHC adaptor protein 1 [K06279]
* RB1 (103013752): RB transcriptional corepressor 1 [K06618]
* E2F3 (103007760): E2F transcription factor 3 [K06620]
* CDKN2A (103012968): cyclin dependent kinase inhibitor 2A [K06621]
* CDKN1A (103005082): cyclin dependent kinase inhibitor 1A [K06625]
* MTOR (103004460): mechanistic target of rapamycin [K07203; EC 2.7.11.1]
* KRAS (103015457): KRAS proto-oncogene, GTPase [K07827]
* NRAS (103004931): neuroblastoma RAS viral oncogene homolog [K07828]
* TGFA (103010563): transforming growth factor alpha [K08774]
* ARAF (103020975): A-Raf proto-oncogene, serine/threonine kinase [K08845; EC 2.7.11.1]
* CSNK1A1 (103000872): casein kinase 1 alpha 1 [K08957; EC 2.7.11.1]
* E2F2 (103017714): E2F transcription factor 2 [K09389]
* GAB1 (102999413): GRB2 associated binding protein 1 [K09593]
* DDB2 (103017537): damage specific DNA binding protein 2 [K10140]
* KEAP1 (103016742): kelch like ECH associated protein 1 [K10456]
* TERT (103011022): telomerase reverse transcriptase [K11126; EC 2.7.7.49]
* ACTL6A (103001379): actin like 6A [K11340]
* SMARCA2 (102998444): SWI/SNF related, matrix associated, actin dependent regulator of chromatin, subfamily a, member 2 [K11647; EC 5.6.2.-]
* SMARCA4 (103009267): SWI/SNF related, matrix associated, actin dependent regulator of chromatin, subfamily a, member 4 [K11647; EC 5.6.2.-]
* SMARCB1 (103001557): SWI/SNF related, matrix associated, actin dependent regulator of chromatin, subfamily b, member 1 [K11648]
* SMARCC2 (103014193): SWI/SNF related, matrix associated, actin dependent regulator of chromatin subfamily c member 2 [K11649]
* SMARCC1 (103018342): SWI/SNF related, matrix associated, actin dependent regulator of chromatin subfamily c member 1 [K11649]
* SMARCD3 (102999290): SWI/SNF related, matrix associated, actin dependent regulator of chromatin, subfamily d, member 3 [K11650]
* SMARCD1 (103006388): SWI/SNF related, matrix associated, actin dependent regulator of chromatin, subfamily d, member 1 [K11650]
* SMARCD2 (103018381): SWI/SNF related, matrix associated, actin dependent regulator of chromatin, subfamily d, member 2 [K11650]
* SMARCE1 (103011630): SWI/SNF related, matrix associated, actin dependent regulator of chromatin, subfamily e, member 1 [K11651]
* ACTL6B (103000574): actin like 6B [K11652]
* ARID1A (103008389): AT-rich interaction domain 1A [K11653]
* ARID1B (103016075): AT rich interactive domain 1B (SWI1-like) [K11653]
* BRD7 (102998179): bromodomain containing 7 [K11723]
* PBRM1 (103017500): polybromo 1 [K11757]
* ARID2 (103001111): AT-rich interaction domain 2 [K11765]
* TGFB1 (103002687): transforming growth factor beta 1 [K13375]
* TGFB2 (103001453): transforming growth factor beta 2 [K13376]
* TGFB3 (103001029): transforming growth factor beta 3 [K13377]
* IGF2 (102997276): insulin like growth factor 2 [K13769]
* BAK1 (102999845): putative Bcl-2 homologous antagonist/killer 2-like [K14021]
* SHC2 (103006868): SHC adaptor protein 2 [K17447]
* SHC3 (103017986): SHC adaptor protein 3 [K17448]
* SHC4 (102999132): SHC adaptor protein 4 [K17449]
* E2F1 (103015828): E2F transcription factor 1 [K17454]
* PRKCB (103012542): protein kinase C beta [K19662; EC 2.7.11.13]
* PRKCG (103017540): protein kinase C gamma [K19663; EC 2.7.11.13]
* TXNRD1 (103007989): thioredoxin reductase 1 [K22182; EC 1.8.1.9]
* TXNRD2 (103011921): thioredoxin reductase 2 [K22182; EC 1.8.1.9]
* TXNRD3 (103013647): thioredoxin reductase 3 [K22182; EC 1.8.1.9]
* PHF10 (103019972): PHD finger protein 10 [K22197]
* DPF1 (102999274): double PHD fingers 1 [K22198]
* DPF3 (102999385): double PHD fingers 3 [K22198]
* SMAD3 (103019152): SMAD family member 3 [K23605]
* 103003254: glutathione S-transferase P-like [K23790; EC 2.5.1.18]
* 103009177: glutathione S-transferase P-like [K23790; EC 2.5.1.18]

The pathway described above: Hepatocellular carcinoma - Balaenoptera acutorostrata scammoni (minke whale)
KEGG pathway bacu05225
Class: Human Diseases > Cancer: specific types

Hepatocellular carcinoma (HCC) is a major type of primary liver cancer and one of the rare human neoplasms etiologically linked to viral factors. It has been shown that, after HBV/HCV infection and alcohol or aflatoxin B1 exposure, genetic and epigenetic changes occur. The recurrent mutated genes were found to be highly enriched in multiple key driver signaling processes, including telomere maintenance, TP53, cell cycle regulation, the Wnt/beta-catenin pathway (CTNNB1 and AXIN1), the phosphatidylinositol-3 kinase (PI3K)/AKT/mammalian target of rapamycin (mTOR) pathway. Recent studies using whole-exome sequencing have revealed recurrent mutations in new driver genes involved in the chromatin remodelling (ARID1A and ARID2) and the oxidative stress (NFE2L2) pathways.
